LPS lipid A biosynthesis in Promicromonospora citrea

Class: Bacterial outer membrane biogenesis. Proteins placed by automatic annotation (unreviewed entries).

Member: glucosamine-1-phosphate N-acetyltransferase (EC 2.3.1.157); UDP-N-acetylglucosamine diphosphorylase (EC 2.7.7.23). Genes: glmU (GCM10010102_27980, A0A8H9GIY2)
  alpha-D-glucosamine 1-phosphate + acetyl-CoA = N-acetyl-alpha-D-glucosamine 1-phosphate + CoA + H(+) [RHEA:13725]
  N-acetyl-alpha-D-glucosamine 1-phosphate + UTP + H(+) = UDP-N-acetyl-alpha-D-glucosamine + diphosphate [RHEA:13509]
